Complex: Predicted complex BBOX1-BOK-IRAG1-ITPR1 and others
Organism: Homo sapiens
Complex Portal accession: CPX-17307

Components:
- BBOX1 (Gamma-butyrobetaine dioxygenase, UniProt O75936)
- ITPR2 (Inositol 1,4,5-trisphosphate-gated calcium channel ITPR2, UniProt Q14571)
- ITPR3 (Inositol 1,4,5-trisphosphate-gated calcium channel ITPR3, UniProt Q14573)
- ITPR1 (Inositol 1,4,5-trisphosphate-gated calcium channel ITPR1, UniProt Q14643)
- BOK (Bcl-2-related ovarian killer protein, UniProt Q9UMX3)
- IRAG1 (Inositol 1,4,5-triphosphate receptor associated 1, UniProt Q9Y6F6)

hu.MAP: huMAP3_07956.1
Evidence: machine learning method evidence used in automatic assertion (ECO:0008004)